Organism: Paenibacillus amylolyticus. Proteins placed by automatic annotation (unreviewed entries).

Sub-pathway: (S)-malate from fumarate
Step 1 of 1: fumarate hydratase (EC 4.2.1.2). Genes: fumC (EC604_23660, A0A5M9WYT1)
  (S)-malate = fumarate + H2O [RHEA:12460]

Sub-pathway: oxaloacetate from (S)-malate (quinone route)
Step 1 of 1: malate dehydrogenase (quinone) (EC 1.1.5.4). Genes: mqo (EC604_09070, A0A5M9WQU3)
  (S)-malate + a quinone = a quinol + oxaloacetate [RHEA:46012]

Sub-pathway: isocitrate from oxaloacetate
Step 1 of 2: citrate synthase (unknown stereospecificity) (EC 2.3.3.16); citrate (Si)-synthase (EC 2.3.3.1). Genes: citZ (EC604_10760, A0A5M9WS73)
  oxaloacetate + acetyl-CoA + H2O = citrate + CoA + H(+) [RHEA:16845]
Step 2 of 2: aconitate hydratase (EC 4.2.1.3). Genes: acnA (EC604_25455, A0A5M9X0P7)
  citrate = D-threo-isocitrate [RHEA:10336]

Sub-pathway: succinate from succinyl-CoA (ligase route)
Step 1 of 1: succinate--CoA ligase (ADP-forming) (EC 6.2.1.5); succinate--CoA ligase (GDP-forming) (EC 6.2.1.4). Genes: sucD (EC604_12245, A0A5M9WSJ5), sucC (EC604_12240, A0A5M9WSL1)
  succinate + ATP + CoA = succinyl-CoA + ADP + phosphate [RHEA:17661]
  GTP + succinate + CoA = succinyl-CoA + GDP + phosphate [RHEA:22120]

Pathway: tricarboxylic acid cycle (carbohydrate metabolism) in Paenibacillus amylolyticus.
